# Alanine, aspartate and glutamate metabolism - Azoarcus olearius BH72
KEGG pathway azo00250
Organism: Azoarcus olearius BH72 (Prokaryotes > Bacteria > Betaproteobacteria > Azoarcus)
Derived from the reference map by orthology, which does not show that the pathway is active here.
Class: Metabolism > Amino acid metabolism

[Reactions]
Succinate semialdehyde => Succinate. Succinate semialdehyde + NAD+ + H2O <=> Succinate + NADH + H+ (R00713, EC 1.2.1.16). Catalysed by succinate-semialdehyde dehydrogenase / glutarate-semialdehyde dehydrogenase: gabD1 (azo0222), gabD2 (azo1920).
Succinate semialdehyde => Succinate. Succinate semialdehyde + NADP+ + H2O <=> Succinate + NADPH + H+ (R00714, EC 1.2.1.16, 1.2.1.79). Catalysed by succinate-semialdehyde dehydrogenase / glutarate-semialdehyde dehydrogenase: gabD1, gabD2.
L-Glutamate <=> Ammonia + 2-Oxoglutarate. L-Glutamate + NADP+ + H2O <=> 2-Oxoglutarate + Ammonia + NADPH + H+ (R00248, EC 1.4.1.13). Catalysed by glutamate synthase (NADPH) large chain: gltB (azo3642); glutamate synthase (NADPH) small chain: gltD (azo3641).
L-Glutamine + 2-Oxoglutarate => L-Glutamate. 2 L-Glutamate + NADP+ <=> L-Glutamine + 2-Oxoglutarate + NADPH + H+ (R00114, EC 1.4.1.13). Catalysed by glutamate synthase (NADPH) large chain: gltB; glutamate synthase (NADPH) small chain: gltD.
L-Glutamate => L-Glutamine. ATP + L-Glutamate + Ammonia <=> ADP + Orthophosphate + L-Glutamine (R00253, EC 6.3.1.2). Catalysed by glutamine synthetase: glnT (azo3010).
L-Glutamine => Ammonia + L-Glutamate. L-Glutamine + H2O <=> L-Glutamate + Ammonia (R00256, EC 3.5.1.38, 6.3.5.5). Catalysed by carbamoyl-phosphate synthase large subunit: carB (azo1382); carbamoyl-phosphate synthase small subunit: carA (azo1381); glutamin-(asparagin-)ase: ansB2 (azo0438).
L-Glutamine => Carbamoyl phosphate. 2 ATP + L-Glutamine + HCO3- + H2O <=> 2 ADP + Orthophosphate + L-Glutamate + Carbamoyl phosphate (R00575, EC 6.3.5.5). Catalysed by carbamoyl-phosphate synthase large subunit: carB; carbamoyl-phosphate synthase small subunit: carA.
L-Glutamine => D-Glucosamine 6-phosphate. L-Glutamine + D-Fructose 6-phosphate <=> L-Glutamate + D-Glucosamine 6-phosphate (R00768, EC 2.6.1.16). Catalysed by glutamine---fructose-6-phosphate transaminase (isomerizing): glmS (azo3636).
L-Glutamine => 5-Phosphoribosylamine. 5-Phosphoribosylamine + Diphosphate + L-Glutamate <=> L-Glutamine + 5-Phospho-alpha-D-ribose 1-diphosphate + H2O (R01072, EC 2.4.2.14). Catalysed by amidophosphoribosyltransferase: purF (azo1053).
(S)-1-Pyrroline-5-carboxylate <=> L-Glutamate. (S)-1-Pyrroline-5-carboxylate + NAD+ + 2 H2O <=> L-Glutamate + NADH + H+ (R00707, EC 1.2.1.88). Catalysed by RHH-type transcriptional regulator, proline utilization regulon repressor / proline dehydrogenase / delta 1-pyrroline-5-carboxylate dehydrogenase: putA (azo3753).
(S)-1-Pyrroline-5-carboxylate <=> L-Glutamate. (S)-1-Pyrroline-5-carboxylate + NADP+ + 2 H2O <=> L-Glutamate + NADPH + H+ (R00708, EC 1.2.1.88). Catalysed by RHH-type transcriptional regulator, proline utilization regulon repressor / proline dehydrogenase / delta 1-pyrroline-5-carboxylate dehydrogenase: putA.
L-Alanine <=> Pyruvate. L-Alanine + 2-Oxoglutarate <=> Pyruvate + L-Glutamate (R00258, EC 2.6.1.2). Catalysed by alanine-synthesizing transaminase: yfbQ (azo2082).
L-Aspartate => Oxaloacetate. L-Aspartate + H2O + Oxygen <=> Oxaloacetate + Ammonia + Hydrogen peroxide (R00357, EC 1.4.3.16). Catalysed by L-aspartate oxidase: nadB (azo1629).
L-Asparagine => L-Aspartate. L-Asparagine + H2O <=> L-Aspartate + Ammonia (R00485, EC 3.5.1.1, 3.5.1.38). Catalysed by L-asparaginase: azo0436; glutamin-(asparagin-)ase: ansB2.
L-Aspartate => Fumarate. L-Aspartate <=> Fumarate + Ammonia (R00490, EC 4.3.1.1). Catalysed by aspartate ammonia-lyase: azo0437.
L-Aspartate <=> L-Asparagine. ATP + L-Aspartate + L-Glutamine + H2O <=> AMP + Diphosphate + L-Asparagine + L-Glutamate (R00578, EC 6.3.5.4). Catalysed by asparagine synthase (glutamine-hydrolysing): asn (azo3247), asnB1 (azo3271), asnB2 (azo3273).
L-Aspartate => N6-(1,2-Dicarboxyethyl)-AMP. GTP + IMP + L-Aspartate <=> GDP + Orthophosphate + N6-(1,2-Dicarboxyethyl)-AMP (R01135, EC 6.3.4.4). Catalysed by adenylosuccinate synthase: purA (azo0938).
N6-(1,2-Dicarboxyethyl)-AMP => Fumarate. N6-(1,2-Dicarboxyethyl)-AMP <=> Fumarate + AMP (R01083, EC 4.3.2.2). Catalysed by adenylosuccinate lyase: purB (azo0901).
L-Aspartate => N-Carbamoyl-L-aspartate. Carbamoyl phosphate + L-Aspartate <=> Orthophosphate + N-Carbamoyl-L-aspartate (R01397, EC 2.1.3.2). Catalysed by aspartate carbamoyltransferase catalytic subunit: pyrB (azo3462).
L-Aspartate => N-(L-Arginino)succinate. ATP + L-Citrulline + L-Aspartate <=> AMP + Diphosphate + N-(L-Arginino)succinate (R01954, EC 6.3.4.5). Catalysed by argininosuccinate synthase: argG (azo2186).
N-(L-Arginino)succinate => Fumarate. N-(L-Arginino)succinate <=> Fumarate + L-Arginine (R01086, EC 4.3.2.1). Catalysed by argininosuccinate lyase: argH (azo0989).
